UDP-alpha-D-xylose biosynthesis in Sphingobacterium olei

Class: Nucleotide-sugar biosynthesis. Proteins placed by automatic annotation (unreviewed entries).

Other members. Genes: FAZ15_10440 (A0A4U0NZT0)
